Pathway: Colorectal cancer - Perognathus longimembris pacificus (Pacific pocket mouse)
KEGG pathway plop05210
Organism: Perognathus longimembris pacificus (Pacific pocket mouse) (Eukaryotes > Animals > Mammals > Rodents)
The steps and any description are KEGG's general ones. This genome's genes are matched to them by orthology.
Class: Human Diseases > Cancer: specific types

Colorectal cancer (CRC) is the second largest cause of cancer-related deaths in Western countries. CRC arises from the colorectal epithelium as a result of the accumulation of genetic alterations in defined oncogenes and tumour suppressor genes (TSG). Two major mechanisms of genomic instability have been identified in sporadic CRC progression. The first, known as chromosomal instability (CIN), results from a series of genetic changes that involve the activation of oncogenes such as K-ras and inactivation of TSG such as p53, DCC/Smad4, and APC. The second, known as microsatellite instability (MSI), results from inactivation of the DNA mismatch repair genes MLH1 and/or MSH2 by hypermethylation of their promoter, and secondary mutation of genes with coding microsatellites, such as transforming growth factor receptor II (TGF-RII) and BAX. Hereditary syndromes have germline mutations in specific genes (mutation in the tumour suppressor gene APC on chromosome 5q in FAP, mutated DNA mismatch repair genes in HNPCC).

Interactions and regulation (reference wiring, genes placed by orthology):
* Key: -> activation, -| inhibition, => induced expression, =| repressed expression, --- binding, -+- dissociation, ..> indirect effect, -/- lost interaction, ... state change.
* Gsk3b -/- Ctnnb1
* Ctnnb1 -> Tcf7 group (Tcf7, Tcf7l1, Tcf7l2, Lef1, 125345434 [TCF7L2], 125345456 [TCF7L2])
* Tcf7 group => Birc5; Myc; Ccnd1
* Kras -> Pik3cb group (Pik3cb, Pik3ca, Pik3cd, Pik3r2, Pik3r3, Pik3r1); Braf/Raf1/Araf; Ralgds group (Ralgds, 125344534 [RALGDS], 125344567 [RALGDS], 125344605 [RALGDS], 125352435 [RALGDS], 125352446 [RALGDS], 125352469 [RALGDS], 125364257 [RALGDS])
* Pik3cb group -> Akt2 group (Akt2, Akt3, Akt1, 125363440 [AKT])
* Akt2 group phosphorylates Gsk3b, Bad and Casp9
* Braf/Raf1/Araf phosphorylates Map2k1/Map2k2
* Map2k1/Map2k2 phosphorylates Mapk3/Mapk1
* Mapk3/Mapk1 phosphorylates Jun, Fos and Myc
* Myc => Ccnd1
* Fos => Ccnd1
* Jun => Ccnd1
* Ralgds group -> Rala/Ralb/125339312 [RALB]
* Rala/Ralb/125339312 [RALB] -> Rac1 group (Rac1, Rac2, Rac3, Rhoa, 125343037 [RAC1], 125347858 [RHOA], 125367464 [RHOA])
* Rac1 group -> Mapk9/Mapk8/Mapk10
* the complex of Tgfbr1 + Tgfbr2 -/- Smad2/Smad3
* Smad2/Smad3 --- Smad4
* Casp3 -> Dcc
* Dcc -/- the complex of Casp9 + Appl1
* the complex of Casp9 + Appl1 -/- Casp3
* Bax -| Bcl2
* Egf -> Egfr
* Egfr -> Grb2
* Egfr -> Pik3cb group (indirect effect)
* Grb2 -> Sos1/Sos2
* Sos1/Sos2 -> Hras/Kras/Nras
* Hras/Kras/Nras -> Braf/Raf1/Araf
* Braf/Raf1/Araf -> Map2k1/Map2k2 (phosphorylation)
* Map2k1/Map2k2 -> Mapk3/Mapk1 (phosphorylation)
* Pik3cb group -> Phosphatidylinositol-3,4,5-trisphosphate
* Phosphatidylinositol-3,4,5-trisphosphate -> Akt2 group
* Akt2 group -> Mtor
* Mtor -> Rps6kb2/Rps6kb1
* Pmaip1 -| Bcl2
* Bcl2l11 -| Bcl2
* Bad -| Bcl2
* Bbc3 -| Bcl2
* Tp53 -/- Cdkn1a; Gadd45g/Gadd45b/Gadd45a; Bax; Bak1; Ddb2; Polk
* Tgfa -> Egfr
* Ereg -> Egfr
* Areg -> Egfr

Genes:
* Pik3cb (125342393): phosphatidylinositol 4,5-bisphosphate 3-kinase catalytic subunit beta isoform [K00922; EC 2.7.1.153]
* Pik3ca (125351954): phosphatidylinositol 4,5-bisphosphate 3-kinase catalytic subunit alpha isoform [K00922; EC 2.7.1.153]
* Pik3cd (125354550): LOW QUALITY PROTEIN: phosphatidylinositol 4,5-bisphosphate 3-kinase catalytic subunit delta isoform [K00922; EC 2.7.1.153]
* Apc (125340098): adenomatous polyposis coli protein isoform X1 [K02085]
* Apc2 (125348497): adenomatous polyposis coli protein 2 isoform X1 [K02085]
* Ctnnb1 (125342497): catenin beta-1 [K02105]
* Axin1 (125341178): axin-1 isoform X1 [K02157]
* Bad (125362685): bcl2-associated agonist of cell death isoform X1 [K02158]
* Bax (125338870): apoptosis regulator BAX [K02159]
* Bcl2 (125363906): apoptosis regulator Bcl-2 isoform X1 [K02161]
* Casp3 (125339355): caspase-3 isoform X1 [K02187; EC 3.4.22.56]
* Tcf7 (125342174): transcription factor 7 isoform X1 [K02620]
* Pik3r2 (125348916): phosphatidylinositol 3-kinase regulatory subunit beta [K02649]
* Pik3r3 (125355095): phosphatidylinositol 3-kinase regulatory subunit gamma [K02649]
* Pik3r1 (125367817): phosphatidylinositol 3-kinase regulatory subunit alpha isoform X1 [K02649]
* Hras (125362333): GTPase HRas isoform X1 [K02833]
* Gsk3b (125351736): glycogen synthase kinase-3 beta isoform X1 [K03083; EC 2.7.11.26]
* Sos1 (125356532): son of sevenless homolog 1 isoform X1 [K03099]
* Sos2 (125363420): son of sevenless homolog 2 isoform X1 [K03099]
* Polk (125367608): DNA polymerase kappa [K03511; EC 2.7.7.7]
* Egf (125341585): pro-epidermal growth factor isoform X1 [K04357]
* Egfr (125346757): epidermal growth factor receptor isoform X1 [K04361; EC 2.7.10.1]
* Grb2 (125365698): growth factor receptor-bound protein 2 isoform X1 [K04364]
* Braf (125347225): serine/threonine-protein kinase B-raf isoform X1 [K04365; EC 2.7.11.1]
* Raf1 (125358819): RAF proto-oncogene serine/threonine-protein kinase isoform X1 [K04366; EC 2.7.11.1]
* Map2k1 (125340362): dual specificity mitogen-activated protein kinase kinase 1 [K04368; EC 2.7.12.2]
* Map2k2 (125348606): dual specificity mitogen-activated protein kinase kinase 2 [K04369; EC 2.7.12.2]
* Mapk3 (125340801): mitogen-activated protein kinase 3 [K04371; EC 2.7.11.24]
* Mapk1 (125349325): mitogen-activated protein kinase 1 [K04371; EC 2.7.11.24]
* Myc (125360808): myc proto-oncogene protein [K04377]
* Fos (125363230): protein c-Fos [K04379]
* Axin2 (125365778): axin-2 [K04385]
* Tgfbr2 (125353128): TGF-beta receptor type-2 isoform X1 [K04388; EC 2.7.11.30]
* 125343037: LOW QUALITY PROTEIN: ras-related C3 botulinum toxin substrate 1-like [K04392]
* Rac1 (125366701): ras-related C3 botulinum toxin substrate 1 isoform X1 [K04392]
* Casp9 (125354603): caspase-9 [K04399; EC 3.4.22.62]
* Gadd45g (125346769): growth arrest and DNA damage-inducible protein GADD45 gamma [K04402]
* Gadd45b (125348658): growth arrest and DNA damage-inducible protein GADD45 beta [K04402]
* Gadd45a (125355283): growth arrest and DNA damage-inducible protein GADD45 alpha [K04402]
* Mapk9 (125341845): mitogen-activated protein kinase 9 isoform X1 [K04440; EC 2.7.11.24]
* Mapk8 (125346549): mitogen-activated protein kinase 8 isoform X1 [K04440; EC 2.7.11.24]
* Mapk10 (125364712): mitogen-activated protein kinase 10 isoform X1 [K04440; EC 2.7.11.24]
* Jun (125355221): transcription factor Jun [K04448]
* Tp53 (125365886): cellular tumor antigen p53 [K04451]
* Akt2 (125338979): RAC-beta serine/threonine-protein kinase [K04456; EC 2.7.11.1]
* Akt3 (125359645): RAC-gamma serine/threonine-protein kinase isoform X1 [K04456; EC 2.7.11.1]
* 125363440: RAC serine/threonine-protein kinase [K04456; EC 2.7.11.1]
* Akt1 (125363452): RAC-alpha serine/threonine-protein kinase [K04456; EC 2.7.11.1]
* Tcf7l1 (125356229): transcription factor 7-like 1 [K04490]
* 125345434: LOW QUALITY PROTEIN: transcription factor 7-like 2 [K04491]
* 125345456: LOW QUALITY PROTEIN: transcription factor 7-like 2 [K04491]
* Tcf7l2 (125346046): transcription factor 7-like 2 isoform X1 [K04491]
* Lef1 (125341448): lymphoid enhancer-binding factor 1 isoform X1 [K04492]
* Smad2 (125364233): mothers against decapentaplegic homolog 2 [K04500]
* Smad4 (125364252): mothers against decapentaplegic homolog 4 isoform X1 [K04501]
* Ccnd1 (125362637): G1/S-specific cyclin-D1 [K04503]
* Rhoa (125342586): transforming protein RhoA [K04513]
* 125347858: transforming protein RhoA-like [K04513]
* 125367464: transforming protein RhoA-like [K04513]
* Tgfbr1 (125345915): TGF-beta receptor type-1 isoform X1 [K04674; EC 2.7.11.30]
* Rps6kb2 (125361319): ribosomal protein S6 kinase beta-2 isoform X1 [K04688; EC 2.7.11.1]
* Rps6kb1 (125366566): ribosomal protein S6 kinase beta-1 isoform X1 [K04688; EC 2.7.11.1]
* Cdkn1a (125352645): cyclin-dependent kinase inhibitor 1 [K06625]
* Dcc (125364144): deleted in colorectal carcinoma [K06765]
* Mtor (125354571): serine/threonine-protein kinase mTOR [K07203; EC 2.7.11.1]
* Kras (125342925): GTPase KRas isoform X1 [K07827]
* Nras (125355453): GTPase NRas [K07828]
* Rala (125346686): ras-related protein Ral-A [K07834]
* 125339312: ras-related protein Ral-B-like [K07835]
* Ralb (125368361): ras-related protein Ral-B [K07835]
* Rac2 (125353732): ras-related C3 botulinum toxin substrate 2 [K07860]
* Rac3 (125365137): ras-related C3 botulinum toxin substrate 3 isoform X1 [K07861]
* Birc5 (125365370): baculoviral IAP repeat-containing protein 5 [K08731]
* 125344534: ral guanine nucleotide dissociation stimulator-like [K08732]
* 125344567: ral guanine nucleotide dissociation stimulator-like [K08732]
* 125344605: ral guanine nucleotide dissociation stimulator-like [K08732]
* Ralgds (125350781): ral guanine nucleotide dissociation stimulator isoform X1 [K08732]
* 125352435: LOW QUALITY PROTEIN: ral guanine nucleotide dissociation stimulator-like [K08732]
* 125352446: LOW QUALITY PROTEIN: ral guanine nucleotide dissociation stimulator-like [K08732]
* 125352469: LOW QUALITY PROTEIN: ral guanine nucleotide dissociation stimulator-like [K08732]
* 125364257: LOW QUALITY PROTEIN: ral guanine nucleotide dissociation stimulator-like [K08732]
* Appl1 (125358562): DCC-interacting protein 13 alpha [K08733]
* Mlh1 (125353166): DNA mismatch repair protein MLH1 [K08734]
* Msh2 (125356467): DNA mismatch repair protein MSH2 [K08735]
* Msh3 (125339816): DNA mismatch repair protein MSH3 [K08736]
* Msh6 (125356465): DNA mismatch repair protein MSH6 [K08737]
* 125340682: cytochrome c [K08738]
* 125342686: cytochrome c [K08738]
* 125343758: cytochrome c [K08738]
* 125343937: cytochrome c [K08738]
* 125346485: cytochrome c [K08738]
* 125346688: cytochrome c [K08738]
* 125346809: cytochrome c [K08738]
* 125346839: cytochrome c [K08738]
* 125349968: cytochrome c [K08738]
* 125350033: cytochrome c [K08738]
* 125352267: cytochrome c [K08738]
* 125353077: cytochrome c [K08738]
* 125353474: cytochrome c [K08738]
* 125357681: cytochrome c [K08738]
* 125363102: cytochrome c [K08738]
* 125363274: cytochrome c [K08738]
* 125365590: cytochrome c [K08738]
* 125366846: cytochrome c [K08738]
* Tgfa (125356867): protransforming growth factor alpha isoform X1 [K08774]
* Araf (125343344): serine/threonine-protein kinase A-Raf [K08845; EC 2.7.11.1]
* Areg (125364638): amphiregulin [K09782]
* Ereg (125364700): proepiregulin [K09784]
* Pmaip1 (125363917): phorbol-12-myristate-13-acetate-induced protein 1 [K10131]
* Bbc3 (125368306): bcl-2-binding component 3 isoform X1 [K10132]
* Ddb2 (125362234): DNA damage-binding protein 2 isoform X1 [K10140]
* Tgfb1 (125338685): transforming growth factor beta-1 proprotein isoform X1 [K13375]
* Tgfb2 (125359114): transforming growth factor beta-2 proprotein isoform X1 [K13376]
* Tgfb3 (125363309): transforming growth factor beta-3 proprotein [K13377]
* Bak1 (125352692): bcl-2 homologous antagonist/killer [K14021]
* Bcl2l11 (125356068): bcl-2-like protein 11 isoform X1 [K16341]
* Smad3 (125341157): mothers against decapentaplegic homolog 3 [K23605]
